Pathway: Bacterial secretion system - Candidatus Nanogingivalaceae bacterium JCVI_28_bin.11
KEGG pathway nbj03070
Organism: Candidatus Nanogingivalaceae bacterium JCVI_28_bin.11 (Prokaryotes > Bacteria > Bacteria incertae sedis > unclassified Nanogingivalaceae)
Derived from the reference map by orthology, which does not show that the pathway is active here.
Only part of this genome's gene assignments is listed here.
Class: Environmental Information Processing > Membrane transport

## Genes
* secG (HXK95_002965): preprotein translocase subunit SecG [K03075]
* secY (HXK95_002190): preprotein translocase subunit SecY [K03076]
